Organism: Bremerella cremea. Proteins placed by automatic annotation (unreviewed entries).

Member: cytochrome-c oxidase (EC 7.1.1.9). Genes: ctaD (DTL42_02580, A0A368KUJ0)
  4 Fe(II)-[cytochrome c] + O2 + 8 H(+)(in) = 4 Fe(III)-[cytochrome c] + 2 H2O + 4 H(+)(out) [RHEA:11436]

Pathway: oxidative phosphorylation (energy metabolism) in Bremerella cremea.
